L-arabinan degradation in Auricularia subglabra TFB-10046 SS5

Class: Glycan metabolism. Proteins placed by automatic annotation (unreviewed entries).

Other members. Genes: AURDEDRAFT_174283 (J0LGH4)
